Organism: Digitaria exilis

Inferred computationally, by protein orthology, from the curated rice pathway; names of forms and residue numbers follow that pathway's proteins.

Steps (the source gives no order; links and order are inferred where one step's product is used by another):

Step 1: Expression of OsNAC2
Outputs: Homologues of OsNAC2
Location: nucleoplasm
Positive regulators: ABA
Where:
  Homologues of OsNAC2 = any of Dexi7B01G0009780, Dexi7A01G0008870
  ABA = (+)-abscisate
Leads to: step 2

Step 2: Expression of OsWRKY21
Outputs: Dexi5A01G0030820
Location: nucleoplasm
Inhibited by: Homologues of OsNAC2

Step 3: Expression of OsSAPK1
Outputs: Homologues of SAPK1
Location: nucleoplasm
Where:
  Homologues of SAPK1 = any of SAPK1 (Dexi9A01G0033590), SAPK1 (Dexi9B01G0032410)

Step 4: Expression of DREB1A
Outputs: Homologues of DREB1A
Location: nucleoplasm
Where:
  Homologues of DREB1A = any of DREB1A (Dexi2B01G0022410), DREB1A (DexiUA01G0021240), DREB1A (Dexi2B01G0022390), DREB1A (DexiUA01G0013790), DREB1A (Dexi2A01G0023740), DREB1A (Dexi2A01G0023720)

Step 5: Expression of OsDREB2A
Outputs: Homologues of DREB2A
Location: nucleoplasm
Where:
  Homologues of DREB2A = any of DREB2A (Dexi5A01G0005420), DREB2A (Dexi5B01G0005780)

Step 6: Expression of MPK5
Outputs: Homologues of MPK5
Location: nucleoplasm
Where:
  Homologues of MPK5 = any of MPK5 (Dexi9A01G0038980), MPK5 (Dexi9B01G0037970)

Step 7: Expression of ZFP182
Outputs: Homologues of ZFP182
Location: nucleoplasm
Where:
  Homologues of ZFP182 = any of Dexi9B01G0003050, Dexi9A01G0003310

Step 8: Expression of OsOFP14
Outputs: Dexi3A01G0022530
Location: nucleoplasm

Step 9: Expression of OsERF101 (OsRAP2.6)
Outputs: Homologues of OsERF101
Location: nucleoplasm
Positive regulators: Homologues of OsSTAP1
Where:
  Homologues of OsERF101 = any of DexiUA01G0012410, Dexi7A01G0005130, Dexi7B01G0006050
  Homologues of OsSTAP1 = any of Dexi9A01G0045140, Dexi9B01G0044390

Step 10: Expression of SNAC2 (OsNAC6)
Outputs: Homologues of SNAC2 (OsNAC6)
Location: nucleoplasm
Positive regulators: sodium chloride
Where:
  Homologues of SNAC2 (OsNAC6) = any of SNAC2 (OsNAC6) (Dexi5A01G0034550), SNAC2 (OsNAC6) (Dexi5B01G0034640)

Step 11: Transcription of OsAP37 in response to salt stress
Outputs: Homologues of AP37
Location: extracellular region
Where:
  Homologues of AP37 = any of Dexi7B01G0008840, Dexi7A01G0007960

Step 12: Expression of OsAB15
Outputs: Homologues of ABI5
Location: nucleoplasm
Where:
  Homologues of ABI5 = any of ABI5 (Dexi5B01G0033340), ABI5 (Dexi5A01G0033160)

Step 13: Expression of OsWRKY13
Outputs: Homologues of OsWRKY13
Location: nucleoplasm
Where:
  Homologues of OsWRKY13 = any of Dexi5A01G0026990, Dexi5B01G0027230

Step 14: Expression of ACA7
Outputs: Homologues of ACA7
Location: plasma membrane
Where:
  Homologues of ACA7 = any of ACA7 (Dexi3A01G0019990), ACA7 (Dexi3B01G0020600)

Step 15: Transcription of OsNAC1/OMTN1 in response to salinity
Outputs: Homologues of OSNAC1
Location: nucleoplasm
Where:
  Homologues of OSNAC1 = any of Dexi1B01G0017160, Dexi1A01G0018290

Step 16: Transcription of ONAC131 in response to salinity
Outputs: Homologues of ONAC131
Location: nucleoplasm
Where:
  Homologues of ONAC131 = any of Dexi3B01G0001470, Dexi8A01G0001330, Dexi8B01G0001240, Dexi3A01G0001350

Step 17: Expression of NAC39 in response to drought and salinity
Outputs: Homologues of NAC39
Location: nucleoplasm
Where:
  Homologues of NAC39 = any of Dexi9A01G0036980, Dexi9B01G0035810

Genes (41): Dexi1A01G0018290, Dexi1B01G0017160, Dexi2A01G0023720, Dexi2A01G0023740, Dexi2B01G0022390, Dexi2B01G0022410, Dexi3A01G0001350, Dexi3A01G0019990, Dexi3A01G0022530, Dexi3B01G0001470, Dexi3B01G0020600, Dexi5A01G0005420, Dexi5A01G0026990, Dexi5A01G0030820, Dexi5A01G0033160, Dexi5A01G0034550, Dexi5B01G0005780, Dexi5B01G0027230, Dexi5B01G0033340, Dexi5B01G0034640, Dexi7A01G0005130, Dexi7A01G0007960, Dexi7A01G0008870, Dexi7B01G0006050, Dexi7B01G0008840, Dexi7B01G0009780, Dexi8A01G0001330, Dexi8B01G0001240, Dexi9A01G0003310, Dexi9A01G0033590, Dexi9A01G0036980, Dexi9A01G0038980, Dexi9A01G0045140, Dexi9B01G0003050, Dexi9B01G0032410, Dexi9B01G0035810, Dexi9B01G0037970, Dexi9B01G0044390, DexiUA01G0012410, DexiUA01G0013790, DexiUA01G0021240

These steps make up the pathway: TF network involved in salinity response
Plant Reactome R-DEX-9766881

Part of: Response to salinity